CMP-3-deoxy-D-manno-octulosonate biosynthesis in Pseudofulvimonas gallinarii

Class: Nucleotide-sugar biosynthesis. Proteins placed by automatic annotation (unreviewed entries).

Sub-pathway: CMP-3-deoxy-D-manno-octulosonate from 3-deoxy-D-manno-octulosonate and CTP
Step 1 of 1: 3-deoxy-manno-octulosonate cytidylyltransferase (EC 2.7.7.38). Genes: kdsB (EDC25_101166, A0A4R3LM11), kdsB (EDC25_1366, A0A4S3KQQ7)
  3-deoxy-alpha-D-manno-oct-2-ulosonate + CTP = CMP-3-deoxy-beta-D-manno-octulosonate + diphosphate [RHEA:23448]
